Pentose phosphate pathway in Oceanobacillus profundus

Class: Carbohydrate degradation. Proteins placed by automatic annotation (unreviewed entries).

Sub-pathway: D-ribose 5-phosphate from D-ribulose 5-phosphate (non-oxidative stage)
Step 1 of 1: ribose-5-phosphate isomerase (EC 5.3.1.6). Genes: rpiA (D1B32_16150, A0A417YDD6), rpiA (D1B32_02860, A0A417YP28), rpiA (D1B32_02685, A0A417YPE0)
  aldehydo-D-ribose 5-phosphate = D-ribulose 5-phosphate [RHEA:14657]

Sub-pathway: D-glyceraldehyde 3-phosphate and beta-D-fructose 6-phosphate from D-ribose 5-phosphate and D-xylulose 5-phosphate (non-oxidative stage)
Step 2 of 3: transaldolase (EC 2.2.1.2). Genes: fsa (D1B32_02090, A0A417YNP2)
  D-sedoheptulose 7-phosphate + D-glyceraldehyde 3-phosphate = D-erythrose 4-phosphate + beta-D-fructose 6-phosphate [RHEA:17053]

Sub-pathway: D-ribulose 5-phosphate from D-glucose 6-phosphate (oxidative stage)
Step 1 of 3: glucose-6-phosphate dehydrogenase (NADP(+)) (EC 1.1.1.49); glucose-6-phosphate dehydrogenase [NAD(P)(+)] (EC 1.1.1.363). Genes: zwf (D1B32_02380, A0A417YNU8)
  D-glucose 6-phosphate + NADP(+) = 6-phospho-D-glucono-1,5-lactone + NADPH + H(+) [RHEA:15841]
Step 3 of 3: phosphogluconate dehydrogenase (NADP(+)-dependent, decarboxylating) (EC 1.1.1.44). Genes: D1B32_18150 (A0A417YCF9)
  6-phospho-D-gluconate + NADP(+) = D-ribulose 5-phosphate + CO2 + NADPH [RHEA:10116]
